ADP-L-glycero-beta-D-manno-heptose biosynthesis in Limimaricola cinnabarinus LL-001

Class: Nucleotide-sugar biosynthesis. Proteins placed by automatic annotation (unreviewed entries).

Sub-pathway: ADP-L-glycero-beta-D-manno-heptose from D-glycero-beta-D-manno-heptose 7-phosphate
Step 1 of 4: D-glycero-beta-D-manno-heptose-7-phosphate kinase (EC 2.7.1.167); D-glycero-beta-D-manno-heptose 1-phosphate adenylyltransferase (EC 2.7.7.70). Genes: hldE (MBELCI_2038, U2YLL1)
  D-glycero-beta-D-manno-heptose 7-phosphate + ATP = D-glycero-beta-D-manno-heptose 1,7-bisphosphate + ADP + H(+) [RHEA:27473]
  D-glycero-beta-D-manno-heptose 1-phosphate + ATP + H(+) = ADP-D-glycero-beta-D-manno-heptose + diphosphate [RHEA:27465]
